Murein Recycling in Alicyclobacillus acidiphilus NBRC 100859
Subsystem of EMBL GEMs Alicyclobacillus acidiphilus NBRC 100859, a genome-scale metabolic model of Alicyclobacillus acidiphilus NBRC 100859. It holds 22 reactions and 17 genes.
The model file names no subsystems; reactions are grouped by the subsystem or pathway that their identifiers have in BiGG, VMH, KEGG or MetaCyc, so a group may be only a fragment of its pathway.

reaction | equation | compartment | EC | gene rule | PMID
D-alanine-D-alanine dipeptidase | D-Alanyl-D-alanine + H2O -> 2 D-Alanine | cytosol | 3.4.13.22 | WP_083511811.1 | -
Murein D,D-endopeptidase (murein5px4p) (periplasm) | H2O + Two disacharide linked murein units, pentapeptide crosslinked tetrapeptide (A2pm->D-ala) (middle of chain) -> Two linked disacharide pentapeptide and tetrapeptide murein units (uncrosslinked, middle of chain) | periplasm | - | WP_067616913.1 | -
Murein D,D-endopeptidase (murein4px4px4p) (periplasm) | H2O + Three disacharide linked murein units (tetrapeptide crosslinked tetrapeptide (A2pm->D-ala) & tetrapeptide corsslinked tetrapeptide (A2pm->D-ala)) (middle of chain) -> Three disacharide linked murein units (tetrapeptide crosslinked tetrapeptide (A2pm->D-ala), one uncrosslinked tetrapaptide) (middle of chain) | periplasm | - | WP_067616913.1 | -
Murein lytic transglycosylase (murein4px4p4p) (periplasm) | Three disacharide linked murein units (tetrapeptide crosslinked tetrapeptide (A2pm->D-ala), one uncrosslinked tetrapaptide) (middle of chain) -> N-Acetyl-D-glucosamine(anhydrous)N-Acetylmuramyl-tetrapeptide + Two disacharide linked murein units, tetrapeptide corsslinked tetrapeptide (A2pm->D-ala) (middle of chain) | periplasm | - | WP_067618084.1 or WP_067621590.1 or WP_067624069.1 | -
N-Acetyl-D-glucosamine(anhydrous)N-Acetylmuramyl-tetrapeptide amidase (periplasm) | N-Acetyl-D-glucosamine(anhydrous)N-Acetylmuramyl-tetrapeptide + H2O -> L-alanine-D-glutamate-meso-2,6-diaminoheptanedioate-D-alanine + N-Acetyl-D-glucosamine(anhydrous)N-Acetylmuramic acid | periplasm | - | WP_067625231.1 | -
Tetrapeptide L,D-carboxypeptidase (periplasm) | L-alanine-D-glutamate-meso-2,6-diaminoheptanedioate-D-alanine + H2O -> L-alanine-D-glutamate-meso-2,6-diaminoheptanedioate + D-Alanine | periplasm | - | - | -
Tripeptide (LalaDgluMdap) transport via ABC system (periplasm) | ATP [cytosol] + H2O [cytosol] + L-alanine-D-glutamate-meso-2,6-diaminoheptanedioate [periplasm] -> L-alanine-D-glutamate-meso-2,6-diaminoheptanedioate [cytosol] + ADP [cytosol] + H+ [cytosol] + Phosphate [cytosol] | several | - | WP_067616918.1 and WP_067619276.1 and WP_067624178.1 and WP_067625138.1 and WP_083511748.1 | -
L-alanyl-gamma-D-glutamyl-meso-diaminopimelate hydrolase | L-alanine-D-glutamate-meso-2,6-diaminoheptanedioate + H2O -> Meso-2,6-Diaminoheptanedioate + L-alanine-D-glutamate | cytosol | - | - | -
L-alanyl-gamma-glutamate epimerase | L-alanine-D-glutamate <-> L-alanine-L-glutamate | cytosol | 5.1.1.20 | WP_067622296.1 | -
L-alanyl-gamma-L-glutamate peptidase | L-alanine-L-glutamate + H2O -> L-Alanine + L-Glutamate | cytosol | 3.4.13.18 | WP_067617713.1 | -
GlcNAc-anhMurNAc transport in via proton symport (periplasm) | N-Acetyl-D-glucosamine(anhydrous)N-Acetylmuramic acid [periplasm] + H+ [periplasm] -> N-Acetyl-D-glucosamine(anhydrous)N-Acetylmuramic acid [cytosol] + H+ [cytosol] | several | - | - | -
N-Acetyl-D-glucosamine(anhydrous)N-Acetylmuramyl beta -1,4-N-acetylglucosaminidase | N-Acetyl-D-glucosamine(anhydrous)N-Acetylmuramic acid + H2O -> N-Acetyl-D-glucosamine + 1,6-anhydrous-N-Acetylmuramate | cytosol | - | - | -
N-acetylglucosamine kinase | N-Acetyl-D-glucosamine + ATP -> N-Acetyl-D-glucosamine 6-phosphate + ADP + H+ | cytosol | 2.7.1.59 | - | -
1,6-anhydrous-N-Acetylmuramate kinase | 1,6-anhydrous-N-Acetylmuramate + ATP + H2O -> N-acetylmuramate 6-phosphate + ADP + H+ | cytosol | - | WP_083511500.1 | -
N-Acetyl-D-glucosamine(anhydrous)N-Acetylmuramyl-tetrapeptide L,D-carboxypeptidase (periplasmic) | N-Acetyl-D-glucosamine(anhydrous)N-Acetylmuramyl-tetrapeptide + H2O -> D-Alanine + N-Acetyl-D-glucosamine(anhydrous)N-Acetylmuramyl-tripeptide | periplasm | - | - | -
N-Acetyl-D-glucosamine(anhydrous)N-Acetylmuramyl-tripeptide amidase (periplasm) | N-Acetyl-D-glucosamine(anhydrous)N-Acetylmuramyl-tripeptide + H2O -> L-alanine-D-glutamate-meso-2,6-diaminoheptanedioate + N-Acetyl-D-glucosamine(anhydrous)N-Acetylmuramic acid | periplasm | - | WP_067625231.1 | -
Murein D,D-endopeptidase (murein4px4p) (periplasm) | H2O + Two disacharide linked murein units, tetrapeptide corsslinked tetrapeptide (A2pm->D-ala) (middle of chain) -> Two linked disacharide tetrapeptide murein units (uncrosslinked, middle of chain) | periplasm | - | WP_067616913.1 | -
Murein lytic transglycosylase (murein4p4p) (periplasm) | Two linked disacharide tetrapeptide murein units (uncrosslinked, middle of chain) -> 2 N-Acetyl-D-glucosamine(anhydrous)N-Acetylmuramyl-tetrapeptide | periplasm | - | WP_067618084.1 or WP_067621590.1 or WP_067624069.1 | -
Murein L,D-endopeptidase (murein3px3p) (periplasm) | H2O + Two disacharide linked murein units, tripeptide crosslinked tripeptide (A2pm->A2pm) (middle of chain) -> Two linked disacharide tripeptide murein units (uncrosslinked, middle of chain) | periplasm | - | WP_067617082.1 or WP_067621167.1 or WP_067625784.1 | -
Murein lytic transglycosylase (murein3p3p) (periplasm) | Two linked disacharide tripeptide murein units (uncrosslinked, middle of chain) -> 2 N-Acetyl-D-glucosamine(anhydrous)N-Acetylmuramyl-tripeptide | periplasm | - | WP_067618084.1 or WP_067621590.1 or WP_067624069.1 | -
Murein L,D-endopeptidase (murein5px3p) (periplasm) | H2O + Two disacharide linked murein units, pentapeptide corsslinked tripeptide (A2pm->A2pm) (middle of chain) -> Two linked disacharide pentapeptide and tripeptide murein units (uncrosslinked, middle of chain) | periplasm | - | WP_067617082.1 or WP_067621167.1 or WP_067625784.1 | -
Murein lytic transglycosylase (murein4p3p) (periplasm) | Two linked disacharide tetrapeptide and tripeptide murein units (uncrosslinked, middle of chain) -> N-Acetyl-D-glucosamine(anhydrous)N-Acetylmuramyl-tripeptide + N-Acetyl-D-glucosamine(anhydrous)N-Acetylmuramyl-tetrapeptide | periplasm | - | WP_067618084.1 or WP_067621590.1 or WP_067624069.1 | -

Genes: WP_067616918.1, WP_067619276.1, WP_067624178.1, WP_067625138.1, WP_083511748.1, WP_067625231.1, WP_083511811.1, WP_067622296.1, WP_083511500.1, WP_067617713.1, WP_067616913.1, WP_067617082.1, WP_067621167.1, WP_067625784.1, WP_067618084.1, WP_067621590.1, WP_067624069.1